# Lipid metabolism > lipid A biosynthesis > lipid-A-disaccharide synthase (LpxB)

Organism: Cucumis sativus L.
Source: MapMan bin assignment (PLAZA 5.0)

Genes assigned to this bin (1):
- CsaV3_6G015560

Identifier: 5.6.4
Parent bin: Lipid metabolism > lipid A biosynthesis
